Bacterial invasion of epithelial cells - Nanorana parkeri (Xizang Plateau frog)
KEGG pathway npr05100
Organism: Nanorana parkeri (Xizang Plateau frog) (Eukaryotes > Animals > Amphibians > Anura)
The steps and any description are KEGG's general ones. This genome's genes are matched to them by orthology.
Class: Human Diseases > Infectious disease: bacterial

Interactions and regulation (reference wiring, genes placed by orthology):
Key: -> activation, -| inhibition, => induced expression, =| repressed expression, --- binding, -+- dissociation, ..> indirect effect, -/- lost interaction, ... state change.
108787706 [CDH1]/108787724 [CDH1] -> CTNNB1
CTNNB1 is linked to CTNNA1 group (CTNNA1, 108786076 [CTNNA], 108788010 [CTNNA], 108796403 [CTNNA]) and ARHGAP10 (relation type not given)
ARHGAP10 -> ACTG1/108799803 [ACTB_G1]
CBL ubiquitinates MET
MET phosphorylates GAB1
GAB1 -> PIK3R2 group (PIK3R2, PIK3R1, PIK3CA, PIK3CB, PIK3CD, 108802963 [PIK3R1_2_3]); CRK/CRKL
PIK3R2 group -> CDC42
CDC42 -> WASL
WASL -> ACTR2 group (ACTR2, ARPC5L, ARPC5, ARPC4, ARPC3, ARPC1A, ARPC1B, ARPC2)
ACTR2 group -> ACTG1/108799803 [ACTB_G1]
CRK/CRKL -> DOCK1
DOCK1 -> RAC1
RAC1 -> WASF1/WASF2
WASF1/WASF2 -> ACTR2 group
SRC -> CTTN/108793458 [CTTN]; PTK2
CTTN/108793458 [CTTN] -> DNM1/DNM3/DNM2
PTK2 -> BCAR1
BCAR1 phosphorylates PXN
PXN -> ACTG1/108799803 [ACTB_G1]
FN1 -> ITGA5/ITGB1
ITGA5/ITGB1 -> ILK
ILK phosphorylates PXN
108792270 [ARHGEF26]/108801297 [ARHGEF26] -> 108803445 [RHOG]/108803788 [RHOG]
108803445 [RHOG]/108803788 [RHOG] -> ELMO1/ELMO2/108803024 [ELMO3]
ELMO1/ELMO2/108803024 [ELMO3] -> DOCK1
108789229 [RHOA]/108790560 [RHOA] -> ACTG1/108799803 [ACTB_G1]
VCL -> ACTG1/108799803 [ACTB_G1]

Genes:
PIK3CA (108785765): phosphatidylinositol 4,5-bisphosphate 3-kinase catalytic subunit alpha isoform [K00922; EC 2.7.1.153]
PIK3CB (108796670): phosphatidylinositol 4,5-bisphosphate 3-kinase catalytic subunit beta isoform isoform X1 [K00922; EC 2.7.1.153]
PIK3CD (108798423): phosphatidylinositol 4,5-bisphosphate 3-kinase catalytic subunit delta isoform [K00922; EC 2.7.1.153]
DNM1 (108793097): dynamin-1 isoform X1 [K01528; EC 3.6.5.5]
DNM3 (108795568): dynamin-3 [K01528; EC 3.6.5.5]
CTNNB1 (108790738): catenin beta-1 isoform X1 [K02105]
PIK3R2 (108789013): phosphatidylinositol 3-kinase regulatory subunit beta [K02649]
PIK3R1 (108797628): phosphatidylinositol 3-kinase regulatory subunit alpha isoform X1 [K02649]
108802963: phosphoinositide-3-kinase regulatory subunit alpha/beta/delta [K02649]
RAC1 (108794473): ras-related C3 botulinum toxin substrate 1 [K04392]
CDC42 (108797397): cell division control protein 42 homolog isoform X1 [K04393]
CRK (108801710): adapter molecule crk isoform X1 [K04438]
CRKL (108802369): crk-like protein isoform X1 [K04438]
108789229: transforming protein RhoA [K04513]
108790560: rho-related GTP-binding protein RhoA-D isoform X1 [K04513]
CLTA (108783785): clathrin light chain A isoform X1 [K04644]
CLTB (108798024): clathrin light chain B [K04645]
CLTCL1 (108797095): clathrin heavy chain 2 isoform X1 [K04646]
CLTC (108799637): clathrin heavy chain 1 isoform X1 [K04646]
CBL (108797509): E3 ubiquitin-protein ligase CBL [K04707; EC 2.3.2.27]
MET (108788984): hepatocyte growth factor receptor [K05099; EC 2.7.10.1]
108787706: cadherin-1-like [K05689]
108787724: blastomere cadherin-like [K05689]
108786076: catenin alpha-1-like isoform X1 [K05691]
108788010: catenin alpha-2-like [K05691]
CTNNA1 (108792832): catenin alpha-1 [K05691]
108796403: catenin alpha-2 [K05691]
ACTG1 (108796718): actin, cytoplasmic 2 [K05692]
108799803: actin, cytoplasmic 1 [K05692]
VCL (108797655): vinculin isoform X1 [K05700]
SRC (108787987): proto-oncogene tyrosine-protein kinase Src isoform X1 [K05704; EC 2.7.10.2]
FN1 (108789839): fibronectin isoform X1 [K05717]
ITGB1 (108792462): integrin beta-1 [K05719]
PTK2 (108792768): focal adhesion kinase 1 isoform X1 [K05725; EC 2.7.10.2]
BCAR1 (108796559): breast cancer anti-estrogen resistance protein 1 [K05726]
WASF2 (108786650): LOW QUALITY PROTEIN: wiskott-Aldrich syndrome protein family member 2 [K05748]
WASF1 (108797683): wiskott-Aldrich syndrome protein family member 1 [K05753]
ARPC5L (108800020): actin-related protein 2/3 complex subunit 5-like protein [K05754]
ARPC5 (108803301): actin-related protein 2/3 complex subunit 5 isoform X1 [K05754]
ARPC4 (108804404): actin-related protein 2/3 complex subunit 4 [K05755]
ARPC3 (108788529): actin-related protein 2/3 complex subunit 3 [K05756]
ARPC1A (108799905): actin-related protein 2/3 complex subunit 1A [K05757]
ARPC1B (108799910): actin-related protein 2/3 complex subunit 1B [K05757]
ARPC2 (108783893): actin-related protein 2/3 complex subunit 2 [K05758]
PXN (108800100): paxillin [K05760]
108793458: src substrate cortactin-like [K06106]
CTTN (108797298): src substrate cortactin [K06106]
ILK (108799886): integrin-linked protein kinase [K06272; EC 2.7.11.1]
CAV1 (108788996): caveolin-1 [K06278]
SHC1 (108795195): SHC-transforming protein 1 [K06279]
ITGA5 (108797346): integrin alpha-5 [K06484]
108803445: rho-related GTP-binding protein RhoG-like [K07863]
108803788: rho-related GTP-binding protein RhoG-like isoform X1 [K07863]
GAB1 (108784230): GRB2-associated-binding protein 1 [K09593]
ELMO1 (108792222): engulfment and cell motility protein 1 isoform X1 [K12366]
108784481: caveolin 2 [K12958]
CAV2 (108788741): caveolin-2 [K12958]
108784486: caveolin 3 [K12959]
CAV3 (108786026): caveolin-3 [K12959]
DOCK1 (108790880): dedicator of cytokinesis protein 1 [K13708]
MAD2L2 (108796320): mitotic spindle assembly checkpoint protein MAD2B [K13728]
ARHGAP10 (108785219): Rho GTPase-activating protein 10 [K13736]
CD2AP (108801300): CD2-associated protein isoform X1 [K13738]
108792270: Rho guanine nucleotide exchange factor 26 [K13744]
108801297: Rho guanine nucleotide exchange factor 26 [K13744]
SEPTIN9 (108786408): septin-9 [K16938]
108788730: uncharacterized protein LOC108788730 [K16938]
SEPTIN12 (108788737): septin-12 [K16938]
SEPTIN8 (108792438): septin-8 isoform X1 [K16939]
SEPTIN6 (108799955): septin-6 isoform X1 [K16939]
SEPTIN11 (108804447): septin-11 isoform X1 [K16939]
108787423: septin-2A [K16942]
SEPTIN2 (108792659): septin-2 isoform X1 [K16942]
ACTR2 (108786547): actin-related protein 2 isoform X1 [K17260]
SHC2 (108790334): SHC-transforming protein 2 [K17447]
SHC3 (108792509): LOW QUALITY PROTEIN: SHC-transforming protein 3 [K17448]
SHC4 (108792188): SHC-transforming protein 4 [K17449]
ELMO2 (108793385): engulfment and cell motility protein 2 isoform X1 [K18985]
108803024: engulfment and cell motility protein 3 [K19241]
DNM2 (108797846): dynamin-2 isoform X1 [K23484; EC 3.6.5.5]
WASL (108788034): neural Wiskott-Aldrich syndrome protein isoform X1 [K23612]
